# Cytoskeleton organisation > microfilament network > actin polymerisation > Arp2/3 actin polymerization initiation complex > component ArpC3

Organism: Salvia bowleyana
Source: MapMan bin assignment (PLAZA 5.0)

Genes assigned to this bin (1):
- SalBow1G1295

Identifier: 20.2.2.1.5
Parent bin: Cytoskeleton organisation > microfilament network > actin polymerisation > Arp2/3 actin polymerization initiation complex
